phospholipid remodeling (phosphatidylcholine, yeast)

Organism: Zea mays M37W
Source: MaizeGDB_E2P2_M37W E2P2 pathway table (computationally predicted pathway/genome database)

Identifier: PWY-7416
Pathway class: Phosphatidylcholine Biosynthesis
Linked pathways: 1,2-dipalmitoyl-phosphatidylcholine -> phosphatidylcholine biosynthesis V
Evidence in the reference record: experimental
References: PMID 22345606, 14321173, 31173, 14413818, 17726007, 16339082, 22090344, 19608739, 7871882, 16135509, 16267052, 20332534, 9930410, 15588229

Summary (from the reference record of this pathway):
The homeostasis of glycerophospholipids constitutes an indispensable element for buildup, maintenance and component dynamics of cell membranes in all organisms. The many different phospholipid molecular species found in yeast basically vary in their composition of fatty acids esterified to the sn-1 and sn-2 position of a phosphorylated glycerol and a head group which can either be a choline, ethanolamine, L-serine, myo-inositol or the one phospholipid without a head group, i.e. phosphatidate (for example 1-18:1-2-18:1-phosphatidylethanolamine) [PMID 14321173, 22345606]. After the de novo synthesis of phospholipids in the Kennedy pathway (see diacylglycerol and triacylglycerol biosynthesis, phosphatidylcholine biosynthesis I) glycerophospholipids can be degraded (see triacylglycerol degradation, phospholipids degradation) and remodeled (this pathway; see also phospholipid remodeling (phosphatidylethanolamine) and phospholipid remodeling (phosphatidate, yeast)). The latter has been proposed by William E.M. Lands [PMID 14413818] who describes in the eponymous 'Lands cycle' a de-acylation-re-acylation process of phospholipids typically characterized by saturated acyl chains at the sn-1 and unsaturated acyl chains at the sn-2 position [PMID 7871882].

This remodeling process starts with the de-acylation at the sn-2 position of phospholipids catalyzed by phospholipases (e.g. phospholipase A2) generating the corresponding lyso-phospholipids. The resulting lyso-phospholipids represent the substrates for acyl-CoA dependent lyso-phospholipid acyltransferases or phospholipid transacylases which can re-acylate the sn-2 position. Generally, the Lands cycle constitutes an exchange of fatty acids at the sn-2 position which is an substantial factor in the maintenance of the homeostasis of phospholipids [PMID 17010666]. This de- and re-acylation process translates into many physiological functions, for example increasing membrane fluidity through a higher percentage of unsaturated acyl chains, re-esterification of exogenous lyso-phospholipids [PMID 17726007], buffering excess toxic fatty acids [PMID 22090344, 19608739] and maintenance of the intrinsic membrane curvature necessary to preserve membrane integrity [PMID 16339082, 31173].

In the phosphatidylcholine remodeling pathway the de-acylation of 1,2-dipalmitoyl-phosphatidylcholine is catalyzed by the phospholipase A2 activity of the triacylglycerol lipase TGL4p [PMID 16135509, 16267052, 20332534] whereas the re-acylation of 1-16:0-2-lysophosphatidylcholine is carried out by the acyl-CoA dependent lyso-phosphatidylcholine acyltransferase (TAZ1p) [PMID 9930410, 15588229]. Phosphatidylcholine (PC) is a very dominant phospholipid species in membranes of most eukaryotic organisms [PMID 17010666] and as such its homeostasis must be under a very tight control to ensure the proper functioning of cell membranes [PMID 16339082].

Reactions in order:
1. 1,2-dipalmitoyl-phosphatidylcholine + H2O => 1-16:0-2-lysophosphatidylcholine + palmitate + H+ (EC 3.1.1.4; RXN-15065)
   enzyme: phospholipase A2, encoded by Zm00032ab011310, Zm00032ab011780, Zm00032ab019340, Zm00032ab026010, Zm00032ab032770, Zm00032ab038720, Zm00032ab039410, Zm00032ab039420, Zm00032ab039430, Zm00032ab053060, Zm00032ab053080, Zm00032ab056780, Zm00032ab062150, Zm00032ab099770, Zm00032ab099860, Zm00032ab104170, Zm00032ab113820, Zm00032ab118090, Zm00032ab118100, Zm00032ab118180, Zm00032ab123380, Zm00032ab139940, Zm00032ab148510, Zm00032ab150370, Zm00032ab171700, Zm00032ab192420, Zm00032ab196950, Zm00032ab204220, Zm00032ab206880, Zm00032ab223930, Zm00032ab226050, Zm00032ab232160, Zm00032ab268620, Zm00032ab301800, Zm00032ab312490
   follows step 2
2. 1-16:0-2-lysophosphatidylcholine + palmitoyl-CoA <=> 1,2-dipalmitoyl-phosphatidylcholine + coenzyme A (EC 2.3.1.23; RXN-15066)
   enzyme: 1-acylglycerophosphocholine O-acyltransferase, encoded by Zm00032ab258840, Zm00032ab370770, Zm00032ab379770, Zm00032ab452930
   follows step 3
3. a phosphatidylcholine + a 1,2-diacyl-sn-glycerol => a triacyl-sn-glycerol + a 2-lysophosphatidylcholine (EC 2.3.1.158; RXN-1641)
   enzyme: phospholipid:diacylglycerol acyltransferase, encoded by Zm00032ab054420, Zm00032ab090830, Zm00032ab095290, Zm00032ab103490, Zm00032ab267650, Zm00032ab328990, Zm00032ab346650, Zm00032ab460830

Genes (47): Zm00032ab011310, Zm00032ab011780, Zm00032ab019340, Zm00032ab026010, Zm00032ab032770, Zm00032ab038720, Zm00032ab039410, Zm00032ab039420, Zm00032ab039430, Zm00032ab053060, Zm00032ab053080, Zm00032ab056780, Zm00032ab062150, Zm00032ab099770, Zm00032ab099860, Zm00032ab104170, Zm00032ab113820, Zm00032ab118090, Zm00032ab118100, Zm00032ab118180, Zm00032ab123380, Zm00032ab139940, Zm00032ab148510, Zm00032ab150370, Zm00032ab171700, Zm00032ab192420, Zm00032ab196950, Zm00032ab204220, Zm00032ab206880, Zm00032ab223930, Zm00032ab226050, Zm00032ab232160, Zm00032ab268620, Zm00032ab301800, Zm00032ab312490, Zm00032ab258840, Zm00032ab370770, Zm00032ab379770, Zm00032ab452930, Zm00032ab054420, Zm00032ab090830, Zm00032ab095290, Zm00032ab103490, Zm00032ab267650, Zm00032ab328990, Zm00032ab346650, Zm00032ab460830
